Organism: Bacillus infantis NRRL B-14911. Proteins placed by automatic annotation (unreviewed entries).

Sub-pathway: acetyl-CoA from acetate
Step 1 of 2: acetate kinase (EC 2.7.2.1). Genes: ackA (N288_19755, U5LGV7)
  acetate + ATP = acetyl phosphate + ADP [RHEA:11352]

Pathway: acetyl-CoA biosynthesis (metabolic intermediate biosynthesis) in Bacillus infantis NRRL B-14911.
